Organism: Davidia involucrata
Source: MapMan bin assignment (PLAZA 5.0)

ATP-dependent phosphofructokinase (2):
Dinv13625, Dinv33753

Fructose-1,6-bisphosphate aldolase (4):
Dinv16158, Dinv42002, Dinv23457, Dinv04912

Glyceraldehyde 3-phosphate dehydrogenase (1):
Dinv42471

Phosphoglycerate kinase (1):
Dinv42481

Phosphoglycerate mutase (3):
Dinv13037, Dinv16304, Dinv44750

Enolase (1):
Dinv36855

Pyruvate kinase (9):
Dinv44601, Dinv16066, Dinv14067, Dinv35293, Dinv28356, Dinv28925, Dinv34558, Dinv25194, Dinv09534

MapMan bin: Carbohydrate metabolism > plastidial glycolysis
Identifier: 3.12
Parent bin: Carbohydrate metabolism
Child terms with annotated genes: Carbohydrate metabolism > plastidial glycolysis > ATP-dependent phosphofructokinase (2); Carbohydrate metabolism > plastidial glycolysis > fructose-1,6-bisphosphate aldolase (4); Carbohydrate metabolism > plastidial glycolysis > glyceraldehyde 3-phosphate dehydrogenase (1); Carbohydrate metabolism > plastidial glycolysis > phosphoglycerate kinase (1); Carbohydrate metabolism > plastidial glycolysis > phosphoglycerate mutase (3); Carbohydrate metabolism > plastidial glycolysis > enolase (1); Carbohydrate metabolism > plastidial glycolysis > pyruvate kinase (9)
